Siroheme biosynthesis in Sodalis praecaptivus

Class: Porphyrin-containing compound metabolism. Proteins placed by automatic annotation (unreviewed entries).

Sub-pathway: precorrin-2 from uroporphyrinogen III
Step 1 of 1: uroporphyrinogen-III C-methyltransferase (EC 2.1.1.107); sirohydrochlorin ferrochelatase (EC 4.99.1.4); precorrin-2 dehydrogenase (EC 1.3.1.76). Genes: cysG (Sant_3254, W0HWL0)
  uroporphyrinogen III + 2 S-adenosyl-L-methionine = precorrin-2 + 2 S-adenosyl-L-homocysteine + H(+) [RHEA:32459]
  siroheme + 2 H(+) = sirohydrochlorin + Fe(2+) [RHEA:24360]
  precorrin-2 + NAD(+) = sirohydrochlorin + NADH + 2 H(+) [RHEA:15613]

Not placed at a step:
Other members. Genes: Sant_2410 (W0HZ85)
